Urate degradation in Roseicella frigidaeris

Class: Purine metabolism. Proteins placed by automatic annotation (unreviewed entries).

Sub-pathway: (S)-allantoin from urate
Step 3 of 3: 2-oxo-4-hydroxy-4-carboxy-5-ureidoimidazoline decarboxylase (EC 4.1.1.97). Genes: uraD (DOO78_02110, A0A327ME86)
  5-hydroxy-2-oxo-4-ureido-2,5-dihydro-1H-imidazole-5-carboxylate + H(+) = (S)-allantoin + CO2 [RHEA:26301]
